Pentose phosphate pathway in Myroides albus

Class: Carbohydrate degradation. Proteins placed by automatic annotation (unreviewed entries).

Sub-pathway: D-glyceraldehyde 3-phosphate and beta-D-fructose 6-phosphate from D-ribose 5-phosphate and D-xylulose 5-phosphate (non-oxidative stage)
Step 2 of 3: transaldolase (EC 2.2.1.2). Genes: fsa (GJV76_09415, A0A6I3LM14)
  D-sedoheptulose 7-phosphate + D-glyceraldehyde 3-phosphate = D-erythrose 4-phosphate + beta-D-fructose 6-phosphate [RHEA:17053]
